Pathway: Cobalamin transport and metabolism - Sciurus carolinensis (gray squirrel)
KEGG pathway ncar04980
Organism: Sciurus carolinensis (gray squirrel) (Eukaryotes > Animals > Mammals > Rodents)
The steps and any description are KEGG's general ones. This genome's genes are matched to them by orthology.
Class: Organismal Systems > Digestive system

Interactions and regulation (reference wiring, genes placed by orthology):
* Tcn1 binds Cyanocobalamin/Methylcobalamin/Cobamide coenzyme.
* Znf143/Znf76 binds Hcfc1.
* Znf143/Znf76 is linked to Thap11 (relation type not given).
* Hcfc1 induces expression of Mmachc.
* Mmab activates Cob(II)alamin by binding.
* Cobamide coenzyme activates Mmut.
* Cobamide coenzyme binds Mmaa.
* Mmaa binds Mmut.
* Cblif binds Cyanocobalamin/Methylcobalamin/Cobamide coenzyme.
* Tcn2 binds Cyanocobalamin/Methylcobalamin/Cobamide coenzyme.
* Tcn2 binds Cd320.
* Cd320 binds Tcn2.
* Tcn2 dissociates from Cyanocobalamin/Methylcobalamin/Cobamide coenzyme.
* Hydroxocobalamin/Cyanocobalamin/Methylcobalamin activates Mmachc by binding.
* Cob(II)alamin binds Mmadhc.
* Cob(II)alamin activates Mmadhc by binding.
* Mmadhc changes state to Cob(II)alamin.
* [Methionine synthase]-cob(II)alamin activates Mtrr by binding.

Genes:
* Mtr (124961604): methionine synthase isoform X1 [K00548; EC 2.1.1.13]
* Mtrr (124986755): methionine synthase reductase-like isoform X1 [K00597; EC 1.16.1.8]
* Mmab (124991933): corrinoid adenosyltransferase isoform X1 [K00798; EC 2.5.1.17]
* Mmut (124988804): methylmalonyl-CoA mutase, mitochondrial isoform X1 [K01847; EC 5.4.99.2]
* Abcd4 (124977786): lysosomal cobalamin transporter ABCD4 isoform X1 [K05678; EC 7.6.2.8]
* 124994117: LOW QUALITY PROTEIN: lysosomal cobalamin transporter ABCD4-like [K05678; EC 7.6.2.8]
* Cd320 (124968746): CD320 antigen [K06734]
* Mmaa (124995108): GTPase [K07588; EC 3.6.5.-]
* 124976958: peroxiredoxin-1-like [K13279; EC 1.11.1.24]
* Prdx1 (124985475): peroxiredoxin-1 isoform X1 [K13279; EC 1.11.1.24]
* Cblif (124958157): gastric intrinsic factor [K14615]
* Lmbrd1 (124989503): LMBR1 domain-containing protein 1 [K14617]
* Mmachc (124985468): cyanocobalamin reductase / alkylcobalamin dealkylase [K14618; EC 1.16.1.6, 2.5.1.151]
* Tcn2 (124990285): transcobalamin-2 [K14619]
* Hcfc1 (124971896): LOW QUALITY PROTEIN: host cell factor 1-like [K14966]
* Znf143 (124960342): LOW QUALITY PROTEIN: zinc finger protein 143-like [K20828]
* Znf76 (124989641): zinc finger protein 76 isoform X1 [K20828]
* Thap11 (124966809): THAP domain-containing protein 11 [K23211]
* Tcn1 (124958156): transcobalamin-1 [K25741]
* Mmadhc (124979872): cobalamin trafficking protein CblD [K26006]
